Organism: Rattus norvegicus

Inferred computationally, by protein orthology, from the curated human pathway; names of forms and residue numbers follow that pathway's proteins.

Steps in order:

Step 1: Addition of GalNAc to mucins to form the Tn antigen
UDP-GalNAc + Mucins => Tn antigens + H+ + UDP
Location: Golgi lumen
Enzyme or catalyst: GALNTs [Golgi membrane], polypeptide N-acetylgalactosaminyltransferase activity (EC 2.4.1.41)
Where:
  UDP-GalNAc = UDP-N-acetyl-alpha-D-galactosamine(2-)
  Mucins = any of MUC1(24-1255) homologue A0A8I6GM17, MUC4(29-4687), A0A0G2K8X5, MUC5B(26-5703), MUC6(23-2439), MUC13, MUC15, MUC19(?-6254), A0A8I6AAU0
  Tn antigens = any of GalNAc-MUC1(24-1255) homologue A0A8I6GM17, GalNAc-MUC13, GalNAc-MUC15, GalNAc-MUC19(?-6254), GalNAc-MUC20 homologue A0A8I6AAU0, GalNAc-MUC4(29-4687), GalNAc-MUC5AC homologue A0A0G2K8X5, GalNAc-MUC5B(26-5703), GalNAc-MUC6(23-2439)
  GalNAc-MUC1(24-1255) homologue A0A8I6GM17: with O-(N-acetylamino)galactosyl-L-serine
  GalNAc-MUC13: with O-(N-acetylamino)galactosyl-L-serine
  GalNAc-MUC15: with O-(N-acetylamino)galactosyl-L-serine
  GalNAc-MUC19(?-6254): with O-(N-acetylamino)galactosyl-L-serine
  GalNAc-MUC20 homologue A0A8I6AAU0: with O-(N-acetylamino)galactosyl-L-serine
  GalNAc-MUC4(29-4687): with O-(N-acetylamino)galactosyl-L-serine
  GalNAc-MUC5AC homologue A0A0G2K8X5: with O-(N-acetylamino)galactosyl-L-serine
  GalNAc-MUC5B(26-5703): with O-(N-acetylamino)galactosyl-L-serine
  GalNAc-MUC6(23-2439): with O-(N-acetylamino)galactosyl-L-serine
  GALNTs = any of GALNT1(1-559) (Galnt1), Galnt10, Galnt11, Galnt12, Galnt13, GALNT14 homologue Q6AYA4, GALNT2(1-571), Q3T1J4, GALNT5, GALNT6, GALNT7, GALNT9, Galnt15, Galnt16, GALNT18, Galntl5, GALNTL6, Galnt17
PMID: 9295285, 9394011, 22183981
Next: step 6, step 10, step 11, step 12, step 8, step 2
Leads on, in another pathway, to: ST6GAL1 transfers sialic acid to Tn antigens to form sTn antigens

Step 2: C1GALT1 transfers Galactose to the Tn antigen forming Core 1 glycoproteins (T antigens)
Tn antigens + UDP-Gal => H+ + T antigens + UDP
Location: Golgi lumen
Enzyme or catalyst: C1GALT1:C1GALT1C1 [Golgi membrane], N-acetylgalactosaminide beta-1,3-galactosyltransferase activity (EC 2.4.1.122)
Where:
  UDP-Gal = UDP-alpha-D-galactose(2-)
  T antigens = any of T-antigen (MUC1) homologue A0A8I6GM17, T-antigen (MUC13), T-antigen (MUC15), T-antigen (MUC19), T-antigen (MUC20) homologue A0A8I6AAU0, T-antigen (MUC4), T-antigen (MUC5AC) homologue A0A0G2K8X5, T-antigen (MUC5B), T-antigen (MUC6)
  T-antigen (MUC1) homologue A0A8I6GM17: with O-(N-acetylamino)galactosyl-L-serine
  T-antigen (MUC13): with O-(N-acetylamino)galactosyl-L-serine
  T-antigen (MUC15): with O-(N-acetylamino)galactosyl-L-serine
  T-antigen (MUC19): with O-(N-acetylamino)galactosyl-L-serine
  T-antigen (MUC20) homologue A0A8I6AAU0: with O-(N-acetylamino)galactosyl-L-serine
  T-antigen (MUC4): with O-(N-acetylamino)galactosyl-L-serine
  T-antigen (MUC5AC) homologue A0A0G2K8X5: with O-(N-acetylamino)galactosyl-L-serine
  T-antigen (MUC5B): with O-(N-acetylamino)galactosyl-L-serine
  T-antigen (MUC6): with O-(N-acetylamino)galactosyl-L-serine
  C1GALT1:C1GALT1C1 = complex of 2 C1galt1c1, 2 Mn2+, 2 C1galt1
PMID: 18537974, 24643043
Next: step 3
Leads on, in another pathway, to: ST6GALNAC2 transfers sialic acid to Core 1 mucins; ST3GAL1-4 transfers sialic acid to the T antigen at the alpha 3 position

Step 3: GCNTs transfer GlcNAc from UDP-GlcNAc to Core 1 mucins
UDP-GlcNAc + T antigens => Core 2 mucins + H+ + UDP
Location: Golgi lumen
Enzyme or catalyst: GCNTs [Golgi membrane], beta-1,3-galactosyl-O-glycosyl-glycoprotein beta-1,6-N-acetylglucosaminyltransferase activity (EC 2.4.1.102)
Where:
  UDP-GlcNAc = UDP-N-acetyl-alpha-D-glucosamine(2-)
  Core 2 mucins = any of Core 2 (MUC1) homologue A0A8I6GM17, Core 2 (MUC13), Core 2 (MUC15), Core 2 (MUC19), Core 2 (MUC20) homologue A0A8I6AAU0, Core 2 (MUC4), Core 2 (MUC5AC) homologue A0A0G2K8X5, Core 2 (MUC5B), Core 2 (MUC6)
  Core 2 (MUC1) homologue A0A8I6GM17: with O-(N-acetylamino)galactosyl-L-serine
  Core 2 (MUC13): with O-(N-acetylamino)galactosyl-L-serine
  Core 2 (MUC15): with O-(N-acetylamino)galactosyl-L-serine
  Core 2 (MUC19): with O-(N-acetylamino)galactosyl-L-serine
  Core 2 (MUC20) homologue A0A8I6AAU0: with O-(N-acetylamino)galactosyl-L-serine
  Core 2 (MUC4): with O-(N-acetylamino)galactosyl-L-serine
  Core 2 (MUC5AC) homologue A0A0G2K8X5: with O-(N-acetylamino)galactosyl-L-serine
  Core 2 (MUC5B): with O-(N-acetylamino)galactosyl-L-serine
  Core 2 (MUC6): with O-(N-acetylamino)galactosyl-L-serine
  GCNTs = any of GCNT1, GCNT3, GCNT4, GCNT7
PMID: 9915862, 10753916, 1329093
Next: step 4, step 5

Step 4: A4GNT transfers GlcNAc to core 2 mucins
UDP-GlcNAc + Core 2 mucins => UDP + Core 2a mucins
Location: Golgi lumen
Enzyme or catalyst: A4GNT [Golgi membrane], acetylglucosaminyltransferase activity (EC 2.4.1)
Where:
  Core 2a mucins = any of Core 2a (MUC1) homologue A0A8I6GM17, Core 2a (MUC13), Core 2a (MUC15), Core 2a (MUC19), Core 2a (MUC20) homologue A0A8I6AAU0, Core 2a (MUC4), Core 2a (MUC5AC) homologue A0A0G2K8X5, Core 2a (MUC5B), Core 2a (MUC6)
  Core 2a (MUC1) homologue A0A8I6GM17: with O-(N-acetylamino)galactosyl-L-serine
  Core 2a (MUC13): with O-(N-acetylamino)galactosyl-L-serine
  Core 2a (MUC15): with O-(N-acetylamino)galactosyl-L-serine
  Core 2a (MUC19): with O-(N-acetylamino)galactosyl-L-serine
  Core 2a (MUC20) homologue A0A8I6AAU0: with O-(N-acetylamino)galactosyl-L-serine
  Core 2a (MUC4): with O-(N-acetylamino)galactosyl-L-serine
  Core 2a (MUC5AC) homologue A0A0G2K8X5: with O-(N-acetylamino)galactosyl-L-serine
  Core 2a (MUC5B): with O-(N-acetylamino)galactosyl-L-serine
  Core 2a (MUC6): with O-(N-acetylamino)galactosyl-L-serine
PMID: 11304796, 10430883

Step 5: CHST4 transfers SO4(2-) from PAPS to Core 2 mucins
Core 2 mucins + PAPS => Core 2S mucins + H+ + PAP
Location: Golgi lumen
Enzyme or catalyst: CHST4 [Golgi membrane], N-acetylglucosamine 6-O-sulfotransferase activity (EC 2.8.2)
Where:
  PAPS = 3'-phosphonato-5'-adenylyl sulfate(4-)
  Core 2S mucins = any of Core 2S (MUC1) homologue A0A8I6GM17, Core 2S (MUC13), Core 2S (MUC15), Core 2S (MUC19), Core 2S (MUC20) homologue A0A8I6AAU0, Core 2S (MUC4), Core 2S (MUC5AC) homologue A0A0G2K8X5, Core 2S (MUC5B), Core 2S (MUC6)
  Core 2S (MUC1) homologue A0A8I6GM17: with O-(N-acetylamino)galactosyl-L-serine
  Core 2S (MUC13): with O-(N-acetylamino)galactosyl-L-serine
  Core 2S (MUC15): with O-(N-acetylamino)galactosyl-L-serine
  Core 2S (MUC19): with O-(N-acetylamino)galactosyl-L-serine
  Core 2S (MUC20) homologue A0A8I6AAU0: with O-(N-acetylamino)galactosyl-L-serine
  Core 2S (MUC4): with O-(N-acetylamino)galactosyl-L-serine
  Core 2S (MUC5AC) homologue A0A0G2K8X5: with O-(N-acetylamino)galactosyl-L-serine
  Core 2S (MUC5B): with O-(N-acetylamino)galactosyl-L-serine
  Core 2S (MUC6): with O-(N-acetylamino)galactosyl-L-serine
  PAP = adenosine 3',5'-bismonophosphate(4-)
PMID: 10330415, 12855678
Follows, from another pathway: SLC35B2,3 exchange cytosolic PAPS with Golgi PAP

Step 6: B3GNT6 transfers GlcNAc to Tn antigen
UDP-GlcNAc + Tn antigens => H+ + UDP + Core 3 mucins
Location: Golgi lumen
Enzyme or catalyst: B3GNTs [Golgi membrane], acetylgalactosaminyl-O-glycosyl-glycoprotein beta-1,3-N-acetylglucosaminyltransferase activity (EC 2.4.1.147)
Where:
  Core 3 mucins = any of Core 3 (MUC1) homologue A0A8I6GM17, Core 3 (MUC13), Core 3 (MUC15), Core 3 (MUC19), Core 3 (MUC20) homologue A0A8I6AAU0, Core 3 (MUC4), Core 3 (MUC5AC) homologue A0A0G2K8X5, Core 3 (MUC5B), Core 3 (MUC6)
  Core 3 (MUC1) homologue A0A8I6GM17: with O-(N-acetylamino)galactosyl-L-serine
  Core 3 (MUC13): with O-(N-acetylamino)galactosyl-L-serine
  Core 3 (MUC15): with O-(N-acetylamino)galactosyl-L-serine
  Core 3 (MUC19): with O-(N-acetylamino)galactosyl-L-serine
  Core 3 (MUC20) homologue A0A8I6AAU0: with O-(N-acetylamino)galactosyl-L-serine
  Core 3 (MUC4): with O-(N-acetylamino)galactosyl-L-serine
  Core 3 (MUC5AC) homologue A0A0G2K8X5: with O-(N-acetylamino)galactosyl-L-serine
  Core 3 (MUC5B): with O-(N-acetylamino)galactosyl-L-serine
  Core 3 (MUC6): with O-(N-acetylamino)galactosyl-L-serine
  B3GNTs = any of B3gnt6, B3gnt9, Qtgal, B3gnt2, B3gnt3, D4A3H6, B3gnt5, B3gnt7, B3gnt8
PMID: 15486459, 11821425, 9417100, 15560372, 7655172, 11042166, 17113861, 11283017, 15620693
Next: step 7

Step 7: GCNT3 transfers GlcNAc to Core 3 mucin
UDP-GlcNAc + Core 3 mucins => Core 4 mucins + H+ + UDP
Location: Golgi lumen
Enzyme or catalyst: GCNT3 [Golgi membrane], beta-1,3-galactosyl-O-glycosyl-glycoprotein beta-1,6-N-acetylglucosaminyltransferase activity (EC 2.4.1.102)
Where:
  Core 4 mucins = any of Core 4 (MUC1) homologue A0A8I6GM17, Core 4 (MUC13), Core 4 (MUC15), Core 4 (MUC19), Core 4 (MUC20) homologue A0A8I6AAU0, Core 4 (MUC4), Core 4 (MUC5AC) homologue A0A0G2K8X5, Core 4 (MUC5B), Core 4 (MUC6)
  Core 4 (MUC1) homologue A0A8I6GM17: with O-(N-acetylamino)galactosyl-L-serine
  Core 4 (MUC13): with O-(N-acetylamino)galactosyl-L-serine
  Core 4 (MUC15): with O-(N-acetylamino)galactosyl-L-serine
  Core 4 (MUC19): with O-(N-acetylamino)galactosyl-L-serine
  Core 4 (MUC20) homologue A0A8I6AAU0: with O-(N-acetylamino)galactosyl-L-serine
  Core 4 (MUC4): with O-(N-acetylamino)galactosyl-L-serine
  Core 4 (MUC5AC) homologue A0A0G2K8X5: with O-(N-acetylamino)galactosyl-L-serine
  Core 4 (MUC5B): with O-(N-acetylamino)galactosyl-L-serine
  Core 4 (MUC6): with O-(N-acetylamino)galactosyl-L-serine
PMID: 9915862, 9988682

Step 8: Addition of GlcNAc to the Tn antigen via a beta-1,6 linkage forms a Core 6 glycoprotein
UDP-GlcNAc + Tn antigens => Core 6 mucins + UDP
Location: Golgi lumen
Where:
  Core 6 mucins = any of Core 6 (MUC1) homologue A0A8I6GM17, Core 6 (MUC13), Core 6 (MUC15), Core 6 (MUC19), Core 6 (MUC20) homologue A0A8I6AAU0, Core 6 (MUC4), Core 6 (MUC5AC) homologue A0A0G2K8X5, Core 6 (MUC5B), Core 6 (MUC6)
  Core 6 (MUC1) homologue A0A8I6GM17: with O-(N-acetylamino)galactosyl-L-serine
  Core 6 (MUC13): with O-(N-acetylamino)galactosyl-L-serine
  Core 6 (MUC15): with O-(N-acetylamino)galactosyl-L-serine
  Core 6 (MUC19): with O-(N-acetylamino)galactosyl-L-serine
  Core 6 (MUC20) homologue A0A8I6AAU0: with O-(N-acetylamino)galactosyl-L-serine
  Core 6 (MUC4): with O-(N-acetylamino)galactosyl-L-serine
  Core 6 (MUC5AC) homologue A0A0G2K8X5: with O-(N-acetylamino)galactosyl-L-serine
  Core 6 (MUC5B): with O-(N-acetylamino)galactosyl-L-serine
  Core 6 (MUC6): with O-(N-acetylamino)galactosyl-L-serine
Next: step 9

Step 9: Addition of galactose to Core 6 glycoprotein
Core 6 mucins + UDP-Gal => UDP + extended Core 6 mucins
Location: Golgi lumen
Enzyme or catalyst: B4GALT5 [Golgi membrane], galactosyltransferase activity (EC 2.4.1)
Where:
  extended Core 6 mucins = any of entended Core 6 (MUC13), extended Core 6 (MUC1) homologue A0A8I6GM17, extended Core 6 (MUC15), extended Core 6 (MUC19), extended Core 6 (MUC20) homologue A0A8I6AAU0, extended Core 6 (MUC4), extended Core 6 (MUC5AC) homologue A0A0G2K8X5, extended Core 6 (MUC5B), extended Core 6 (MUC6)
  entended Core 6 (MUC13): with O-(N-acetylamino)galactosyl-L-serine
  extended Core 6 (MUC1) homologue A0A8I6GM17: with O-(N-acetylamino)galactosyl-L-serine
  extended Core 6 (MUC15): with O-(N-acetylamino)galactosyl-L-serine
  extended Core 6 (MUC19): with O-(N-acetylamino)galactosyl-L-serine
  extended Core 6 (MUC20) homologue A0A8I6AAU0: with O-(N-acetylamino)galactosyl-L-serine
  extended Core 6 (MUC4): with O-(N-acetylamino)galactosyl-L-serine
  extended Core 6 (MUC5AC) homologue A0A0G2K8X5: with O-(N-acetylamino)galactosyl-L-serine
  extended Core 6 (MUC5B): with O-(N-acetylamino)galactosyl-L-serine
  extended Core 6 (MUC6): with O-(N-acetylamino)galactosyl-L-serine
  B4GALT5 = any of B4GALT5, B4galt6
PMID: 9435216

Step 10: Addition of galactose to the Tn antigen via an alpha-1,3 linkage forms a Core 8 glycoprotein
Tn antigens + UDP-Gal => Core 8 mucins + UDP
Location: Golgi lumen
Where:
  Core 8 mucins = any of Core 8 (MUC1) homologue A0A8I6GM17, Core 8 (MUC13), Core 8 (MUC15), Core 8 (MUC19), Core 8 (MUC20) homologue A0A8I6AAU0, Core 8 (MUC4), Core 8 (MUC5AC) homologue A0A0G2K8X5, Core 8 (MUC5B), Core 8 (MUC6)
  Core 8 (MUC1) homologue A0A8I6GM17: with O-(N-acetylamino)galactosyl-L-serine
  Core 8 (MUC13): with O-(N-acetylamino)galactosyl-L-serine
  Core 8 (MUC15): with O-(N-acetylamino)galactosyl-L-serine
  Core 8 (MUC19): with O-(N-acetylamino)galactosyl-L-serine
  Core 8 (MUC20) homologue A0A8I6AAU0: with O-(N-acetylamino)galactosyl-L-serine
  Core 8 (MUC4): with O-(N-acetylamino)galactosyl-L-serine
  Core 8 (MUC5AC) homologue A0A0G2K8X5: with O-(N-acetylamino)galactosyl-L-serine
  Core 8 (MUC5B): with O-(N-acetylamino)galactosyl-L-serine
  Core 8 (MUC6): with O-(N-acetylamino)galactosyl-L-serine

Step 11: Addition of GalNAc to the Tn antigen via an alpha-1,6 linkage forms a Core 7 glycoprotein
Tn antigens + UDP-GalNAc => Core 7 mucins + UDP
Location: Golgi lumen
Where:
  Core 7 mucins = any of Core 7 (MUC1) homologue A0A8I6GM17, Core 7 (MUC13), Core 7 (MUC15), Core 7 (MUC19), Core 7 (MUC20) homologue A0A8I6AAU0, Core 7 (MUC4), Core 7 (MUC5AC) homologue A0A0G2K8X5, Core 7 (MUC5B), Core 7 (MUC6)
  Core 7 (MUC1) homologue A0A8I6GM17: with O-(N-acetylamino)galactosyl-L-serine
  Core 7 (MUC13): with O-(N-acetylamino)galactosyl-L-serine
  Core 7 (MUC15): with O-(N-acetylamino)galactosyl-L-serine
  Core 7 (MUC19): with O-(N-acetylamino)galactosyl-L-serine
  Core 7 (MUC20) homologue A0A8I6AAU0: with O-(N-acetylamino)galactosyl-L-serine
  Core 7 (MUC4): with O-(N-acetylamino)galactosyl-L-serine
  Core 7 (MUC5AC) homologue A0A0G2K8X5: with O-(N-acetylamino)galactosyl-L-serine
  Core 7 (MUC5B): with O-(N-acetylamino)galactosyl-L-serine
  Core 7 (MUC6): with O-(N-acetylamino)galactosyl-L-serine

Step 12: Addition of GlcNAc to the Tn antigen via an alpha-1,3 linkage forms a Core 5 glycoprotein
UDP-GlcNAc + Tn antigens => Core 5 mucins + UDP
Location: Golgi lumen
Where:
  Core 5 mucins = any of Core 5 (MUC1) homologue A0A8I6GM17, Core 5 (MUC13), Core 5 (MUC15), Core 5 (MUC19), Core 5 (MUC20) homologue A0A8I6AAU0, Core 5 (MUC4), Core 5 (MUC5AC) homologue A0A0G2K8X5, Core 5 (MUC5B), Core 5 (MUC6)
  Core 5 (MUC1) homologue A0A8I6GM17: with O-(N-acetylamino)galactosyl-L-serine
  Core 5 (MUC13): with O-(N-acetylamino)galactosyl-L-serine
  Core 5 (MUC15): with O-(N-acetylamino)galactosyl-L-serine
  Core 5 (MUC19): with O-(N-acetylamino)galactosyl-L-serine
  Core 5 (MUC20) homologue A0A8I6AAU0: with O-(N-acetylamino)galactosyl-L-serine
  Core 5 (MUC4): with O-(N-acetylamino)galactosyl-L-serine
  Core 5 (MUC5AC) homologue A0A0G2K8X5: with O-(N-acetylamino)galactosyl-L-serine
  Core 5 (MUC5B): with O-(N-acetylamino)galactosyl-L-serine
  Core 5 (MUC6): with O-(N-acetylamino)galactosyl-L-serine

Members (sub-pathways included) (54): A0A0G2K8X5, A0A8I6AAU0, A0A8I6AHG2, A0A8I6GM17, A4gnt, B3gnt2, B3gnt3, B3gnt5, B3gnt6, B3gnt7, B3gnt8, B3gnt9, B4galt5, B4galt6, C1galt1, C1galt1c1, Chst4, D4A3H6, Galnt1, Galnt10, Galnt11, Galnt12, Galnt13, Galnt15, Galnt16, Galnt17, Galnt18, Galnt2, Galnt5, Galnt6, Galnt7, Galnt9, Galntl5, Galntl6, Gcnt1, Gcnt3, Gcnt4, Gcnt7, Muc13, Muc15, Muc19, Muc4, Muc5b, Muc6, Q3T1J4, Q6AYA4, Qtgal, St3gal1, St3gal2, St3gal3, St3gal4, St6gal1, St6galnac2, St6galnac3

Name of the pathway: O-linked glycosylation of mucins
Reactome R-RNO-913709; GO: protein O-linked glycosylation via N-acetylgalactosamine (GO:0016266)

Parent pathway: O-linked glycosylation
Contains the pathways:
- Termination of O-glycan biosynthesis

PMID: 17988798